A KEGG organism pathway
Organism: Massilia litorea (Prokaryotes > Bacteria > Betaproteobacteria > Massilia)
Derived from the reference map by orthology, which does not show that the pathway is active here.

[Reaction sequence 1]
(1) UDP-glucose => UDP-glucuronate. UDP-glucose + H2O + 2 NAD+ <=> UDP-glucuronate + 2 NADH + 2 H+ (R00286, EC 1.1.1.22). Catalysed by UDPglucose 6-dehydrogenase: LPB04_19085.
(2) UDP-glucuronate <=> UDP-D-galacturonate (R01385, EC 5.1.3.6). Catalysed by UDP-glucuronate 4-epimerase: LPB04_19080.

[Further reactions]
- L-Galactose => L-Galactono-1,4-lactone. L-Galactose + NAD+ <=> L-Galactono-1,4-lactone + NADH + H+ (R07675, EC 1.1.1.122). Catalysed by D-threo-aldose 1-dehydrogenase: LPB04_17275.
- D-Glucuronolactone <=> D-Glucarate. D-Glucuronolactone + NAD+ + 2 H2O <=> D-Glucarate + NADH + H+ (R02957, EC 1.2.1.3). Catalysed by aldehyde dehydrogenase (NAD+): LPB04_00815, LPB04_23690.
- D-Glucarate <=> 5-Dehydro-4-deoxy-D-glucarate. D-Glucarate <=> 5-Dehydro-4-deoxy-D-glucarate + H2O (R02752, EC 4.2.1.40). Catalysed by glucarate dehydratase: gudD (LPB04_15240).
- 5-Dehydro-4-deoxy-D-glucarate <=> 2,5-Dioxopentanoate. 5-Dehydro-4-deoxy-D-glucarate <=> 2,5-Dioxopentanoate + H2O + CO2 (R02279, EC 4.2.1.41). Catalysed by 5-dehydro-4-deoxyglucarate dehydratase: kdgD (LPB04_16825).
- 2,5-Dioxopentanoate <=> 2-Oxoglutarate. 2,5-Dioxopentanoate + NADP+ + H2O <=> 2-Oxoglutarate + NADPH + H+ (R00264, EC 1.2.1.26, 1.2.1.3). Catalysed by aldehyde dehydrogenase (NAD+): LPB04_00815, LPB04_23690; 2,5-dioxopentanoate dehydrogenase: LPB04_16820.
- D-Glucarate <=> 2-Dehydro-3-deoxy-D-glucarate. D-Glucarate <=> 2-Dehydro-3-deoxy-D-glucarate + H2O (R08056, EC 4.2.1.40). Catalysed by glucarate dehydratase: gudD.
- D-Galacturonate => D-Galactaro-1,5-lactone. D-Galacturonate + NAD+ <=> D-Galactaro-1,5-lactone + NADH + H+ (R10841, EC 1.1.1.203). Catalysed by uronate dehydrogenase: LPB04_16890.
- D-Galactarate <=> 5-Dehydro-4-deoxy-D-glucarate. D-Galactarate <=> 5-Dehydro-4-deoxy-D-glucarate + H2O (R05608, EC 4.2.1.42). Catalysed by galactarate dehydratase: garD (LPB04_16845).

This pathway is Ascorbate and aldarate metabolism - Massilia litorea.
KEGG pathway mlir00053
Class: Metabolism > Carbohydrate metabolism

[Modules complete in this genome]
- UDP-GlcA/GalA biosynthesis, UDP-Glc => UDP-GlcA => UDP-GalA (M00999)
